Carbohydrate-active enzymes of one genome, by CAZy family (locus or protein name [GenBank protein]).
Glycoside Hydrolases (GH) in 16 proteins; GlycosylTransferases (GT) in 21 proteins; Polysaccharide Lyases (PL) in 1 proteins; Carbohydrate Esterases (CE) in 2 proteins; Carbohydrate-Binding Modules (CBM) in 4 proteins

GH1
  SAHV_0265 [BAF77148.1]
  SAHV_2173 [BAF79056.1]
GH13
  SAHV_0472 [BAF77355.1]
  SAHV_1495 [BAF78378.1]
GH23
  SAHV_0397 [BAF77280.1]
GH32
  SAHV_2026 [BAF78909.1]
GH73
  autolysin (partial) [CAD98827.1]
  SAHV_0904 [BAF77787.1]
  SAHV_1045 [BAF77928.1]
  SAHV_1760 [BAF78643.1]
  SAHV_2291 [BAF79174.1]
  SAHV_2628 [BAF79511.1]
GH170
  SAHV_0189 [BAF77072.1]
GHnc
  SAHV_2553 (IsaA) [BAF79436.1]
  SAHV_2080 [BAF78963.1]
  SAHV_1941 [BAF78824.1]
GT2
  SAHV_0257 [BAF77140.1]
  SAHV_0637 (fragment) [BAF77520.1]
  SAHV_0701 [BAF77584.1]
  SAHV_2547 [BAF79430.1]
  SAHV_2650 [BAF79533.1]
GT4
  SAHV_0129 [BAF77012.1]
  SAHV_0156 [BAF77039.1]
  SAHV_0159 [BAF77042.1]
  SAHV_0562 [BAF77445.1]
  SAHV_0563 [BAF77446.1]
  SAHV_1446 [BAF78329.1]
  SAHV_2632 [BAF79515.1]
GT8
  SAHV_2631 [BAF79514.1]
GT26
  SAHV_0633 [BAF77516.1]
GT28
  SAHV_1011 [BAF77894.1]
  SAHV_1406 [BAF78289.1]
GT51
  SAHV_1438 [BAF78321.1]
  SAHV_1716 [BAF78599.1]
  SAHV_1859 [BAF78742.1]
GT119
  SAHV_1105 [BAF77988.1]
  SAHV_2069 [BAF78952.1]
PL8
  SAHV_2186 [BAF79069.1]
CE4
  SAHV_2652 [BAF79535.1]
CE9
  SAHV_0698 [BAF77581.1]
CBM50
  SAHV_1237 (LytN) [BAF78120.1]
  SAHV_0110 [BAF76993.1]
CBM50+CBM50
  SAHV_0662 [BAF77545.1]
CBM50+CBM50+CBM50
  SAHV_0462 (Sle1) [BAF77345.1]

Together, these records describe Staphylococcus aureus subsp. aureus Mu3.